Pathway: Vitamin B6 metabolism - Enterococcus saccharolyticus
KEGG pathway esy00750
Organism: Enterococcus saccharolyticus (Prokaryotes > Bacteria > Bacilli > Enterococcus)
Derived from the reference map by orthology, which does not show that the pathway is active here.
Only part of this genome's gene assignments is listed here.
Class: Metabolism > Metabolism of cofactors and vitamins

Reactions
* 2-Oxo-3-hydroxy-4-phosphobutanoate <=> O-Phospho-4-hydroxy-L-threonine. O-Phospho-4-hydroxy-L-threonine + 2-Oxoglutarate <=> 2-Oxo-3-hydroxy-4-phosphobutanoate + L-Glutamate (R05085, EC 2.6.1.52). Catalysed by phosphoserine aminotransferase: serC (ACMHDP_06710).
* O-Phospho-4-hydroxy-L-threonine => 4-Hydroxy-L-threonine. O-Phospho-4-hydroxy-L-threonine + H2O <=> 4-Hydroxy-L-threonine + Orthophosphate (R05086, EC 4.2.3.1). Catalysed by threonine synthase: thrC (ACMHDP_03245).
* Pyridoxal => Pyridoxal phosphate. ATP + Pyridoxal <=> ADP + Pyridoxal phosphate (R00174, EC 2.7.1.35). Catalysed by pyridoxine kinase: ACMHDP_05645.
* Pyridoxine => Pyridoxine phosphate. ATP + Pyridoxine <=> ADP + Pyridoxine phosphate (R01909, EC 2.7.1.35). Catalysed by pyridoxine kinase: ACMHDP_05645.
* Pyridoxamine => Pyridoxamine phosphate. ATP + Pyridoxamine <=> ADP + Pyridoxamine phosphate (R02493, EC 2.7.1.35). Catalysed by pyridoxine kinase: ACMHDP_05645.
